Organism: Jiangella mangrovi. Proteins placed by automatic annotation (unreviewed entries).

Other members. Genes: pafA (HD601_003767, A0A7W9LMK4)

Pathway: protein pupylation (protein modification) in Jiangella mangrovi.
